Purine catabolism in Neobacillus jeddahensis DSM 28281
Subsystem of AGORA2 Neobacillus jeddahensis DSM 28281, a genome-scale metabolic model of Neobacillus jeddahensis DSM 28281, version 2.01. It holds 15 reactions and 15 genes.
Reactions are grouped by the subsystem they have in other AGORA2 strains.

- 5-Hydroxyisourate + H2O ⇌ 5-Hydroxy-2-oxo-4-ureido-2,5-dihydro-1H-imidazole-5-carboxylate + H+ in the cytoplasm. 5-Hydroxyisourate amidohydrolase, encoded by FY468_RS01945.
- Adenosine + H2O + H+ → Inosine + Ammonium in the cytoplasm. Adenosine Deaminase (EC 3.5.4.4), encoded by FY468_RS14315.
- Inosine + phosphate ⇌ Hypoxanthine + alpha-D-Ribose 1-phosphate in the cytoplasm. Purine-Nucleoside Phosphorylase (Inosine) (EC 2.4.2.1, 2.4.2.15), encoded by FY468_RS01280 or FY468_RS16375.
- Deoxyinosine + phosphate ⇌ 2-Deoxy-D-ribose 1-phosphate + Hypoxanthine in the cytoplasm. Purine-Nucleoside Phosphorylase (Deoxyinosine) (EC 2.4.2.1, 2.4.2.4), encoded by FY468_RS01280 or FY468_RS16375.
- 2-deoxyadenosine + phosphate ⇌ 2-Deoxy-D-ribose 1-phosphate + Adenine in the cytoplasm. Purine-Nucleoside Phosphorylase (Deoxyadenosine) (EC 2.4.2.1), encoded by FY468_RS01280 or FY468_RS16375.
- Deoxyguanosine + phosphate ⇌ 2-Deoxy-D-ribose 1-phosphate + Guanine in the cytoplasm. Purine-Nucleoside Phosphorylase (Deoxyguanosine) (EC 2.4.2.1, 2.4.2.4), encoded by FY468_RS01280 or FY468_RS16375.
- Guanine + H2O + H+ → Ammonium + Xanthine in the cytoplasm. Guanine Deaminase (EC 3.5.4.3), encoded by FY468_RS01910.
- Diphosphate + Xanthosine 5-phosphate ⇌ 5-Phospho-alpha-D-ribose 1-diphosphate + Xanthine in the cytoplasm. Xanthine phosphoribosyltransferase, reversible (EC 2.4.2.22, 2.4.2.8), encoded by FY468_RS00755.
- H2O + NAD+ + Xanthine → H+ + NADH + Urate in the cytoplasm. Xanthine:NAD+ Oxidoreductase (EC 1.17.1.4), encoded by (FY468_RS01935 or FY468_RS22325) and FY468_RS22330 and (FY468_RS01930 or FY468_RS22335).
- Guanosine + phosphate ⇌ Guanine + alpha-D-Ribose 1-phosphate in the cytoplasm. Purine-Nucleoside Phosphorylase (Guanosine) (EC 2.4.2.1, 2.4.2.15), encoded by FY468_RS01280 or FY468_RS16375.
- Allantoin + H2O → allantoate + H+ in the cytoplasm. allantoinase (EC 3.5.2.5), encoded by FY468_RS01950.
- allantoate + H2O + 2 H+ → CO2 + Ammonium + Ureidoglycine in the cytoplasm. allantoate amidinohydrolase decarboxylating (EC 3.5.3.9), encoded by FY468_RS01955.
- H2O + Ureidoglycine ⇌ Ammonium + (-)-Ureidoglycolate in the cytoplasm. Ureidoglycine aminohydrolase (EC 3.5.3.26), encoded by FY468_RS01955.
- H2O + IMP → Inosine + phosphate in the cytoplasm. 5-Nucleotidase (IMP) (EC 3.1.3.5, 3.1.3.99), encoded by FY468_RS23460.
- GTP + H2O → GMP + H+ + Diphosphate in the cytoplasm. Guanosine 5-Triphosphate Pyrophosphohydrolase (EC 3.6.1.19), encoded by FY468_RS13910.

Genes: FY468_RS01945, FY468_RS14315, FY468_RS01955, FY468_RS01950, FY468_RS01910, FY468_RS23460, FY468_RS01280, FY468_RS16375, FY468_RS00755, FY468_RS13910, FY468_RS01935, FY468_RS22325, FY468_RS22330, FY468_RS01930, FY468_RS22335